Organism: Streptococcus criceti HS-6. Proteins placed by automatic annotation (unreviewed entries).

Member: ribonucleoside-diphosphate reductase (EC 1.17.4.1). Genes: STRCR_2008 (G5JRJ9), nrdF (STRCR_2009, G5JRK0)
  a 2'-deoxyribonucleoside 5'-diphosphate + [thioredoxin]-disulfide + H2O = a ribonucleoside 5'-diphosphate + [thioredoxin]-dithiol [RHEA:23252]

Pathway: DNA replication (genetic information processing) in Streptococcus criceti HS-6.
